Organism: Oryza sativa ssp. indica
Source: MapMan bin assignment (PLAZA 5.0)

Genes assigned to this bin (1):
- OsR498G0100817200.01

MapMan bin: RNA processing > pre-mRNA splicing > spliceosome-associated non-snRNP factor activities > SMU splicing factor complex > component SMU1
Identifier: 16.2.6.10.1
Parent bin: RNA processing > pre-mRNA splicing > spliceosome-associated non-snRNP factor activities > SMU splicing factor complex
